A KEGG organism pathway
Organism: Xanthomonas cucurbitae (Prokaryotes > Bacteria > other Gammaproteobacteria > Xanthomonas)
Genes are placed on KEGG's reference pathway by orthology. The organism may not use every step.
Only part of this genome's gene assignments is listed here.

## Reaction sequence 1 (genes listed for only part of it)
(1) L-Tryptophan => L-Formylkynurenine. L-Tryptophan + Oxygen <=> L-Formylkynurenine (R00678, EC 1.13.11.11). Catalysed by tryptophan 2,3-dioxygenase: EBN15_02105.
(2) L-Formylkynurenine => L-Kynurenine. Reaction R01959.
(3) L-Kynurenine => 3-Hydroxy-L-kynurenine. L-Kynurenine + Oxygen + NADPH + H+ <=> 3-Hydroxy-L-kynurenine + NADP+ + H2O (R01960, EC 1.14.13.9). Catalysed by kynurenine 3-monooxygenase: EBN15_06800.
(4) 3-Hydroxy-L-kynurenine => 3-Hydroxyanthranilate. 3-Hydroxy-L-kynurenine + H2O <=> 3-Hydroxyanthranilate + L-Alanine (R02668, EC 3.7.1.3). Catalysed by kynureninase: kynU (EBN15_06805).
(5) 3-Hydroxyanthranilate => 2-Amino-3-carboxymuconate semialdehyde. 3-Hydroxyanthranilate + Oxygen <=> 2-Amino-3-carboxymuconate semialdehyde (R02665, EC 1.13.11.6). Catalysed by 3-hydroxyanthranilate 3,4-dioxygenase: EBN15_06815.
(6) 2-Amino-3-carboxymuconate semialdehyde => 2-Aminomuconate semialdehyde. Reaction R04323.
(7) 2-Aminomuconate semialdehyde => 2-Aminomuconate. Reaction R03889.

## Further reactions
  3-Hydroxyanthranilate => Cinnavalininate. 2 3-Hydroxyanthranilate + 4 Oxygen <=> Cinnavalininate + 2 Superoxide + 2 Hydrogen peroxide + 2 H+ (R02670, EC 1.11.1.21, 1.11.1.6). Catalysed by catalase: EBN15_04850, EBN15_18555, EBN15_18765; catalase-peroxidase: katG (EBN15_05325).
  (Indol-3-yl)acetamide => Indole-3-acetate. (Indol-3-yl)acetamide + H2O <=> Indole-3-acetate + Ammonia (R03096, EC 3.5.1.4). Catalysed by amidase: EBN15_03930.
  L-Formylkynurenine => Formylanthranilate. L-Formylkynurenine + H2O <=> Formylanthranilate + L-Alanine (R03936, EC 3.7.1.3). Catalysed by kynureninase: kynU.
  L-Kynurenine => Anthranilate. L-Kynurenine + H2O <=> Anthranilate + L-Alanine (R00987, EC 3.7.1.3). Catalysed by kynureninase: kynU.
  2-Oxoadipate => Glutaryl-CoA. 2-Oxoadipate + CoA + NAD+ <=> Glutaryl-CoA + CO2 + NADH + H+ (R01933, EC 1.2.1.-). Catalysed by dihydrolipoyl dehydrogenase: lpdA (EBN15_06455), lpdA (EBN15_17340); 2-oxoglutarate dehydrogenase E2 component (dihydrolipoamide succinyltransferase): sucB (EBN15_06460).
  Glutaryl-CoA => Crotonoyl-CoA. Glutaryl-CoA + Electron-transferring flavoprotein <=> Crotonoyl-CoA + Reduced electron-transferring flavoprotein + CO2 (R02488, EC 1.3.8.6). Catalysed by glutaryl-CoA dehydrogenase: EBN15_06210.
  Crotonoyl-CoA => (S)-3-Hydroxybutanoyl-CoA. (S)-3-Hydroxybutanoyl-CoA <=> Crotonoyl-CoA + H2O (R03026, EC 4.2.1.17). Catalysed by 3-hydroxyacyl-CoA dehydrogenase / enoyl-CoA hydratase / 3-hydroxybutyryl-CoA epimerase: EBN15_05490.
  (S)-3-Hydroxybutanoyl-CoA => Acetoacetyl-CoA. (S)-3-Hydroxybutanoyl-CoA + NAD+ <=> Acetoacetyl-CoA + NADH + H+ (R01975, EC 1.1.1.35). Catalysed by 3-hydroxyacyl-CoA dehydrogenase / enoyl-CoA hydratase / 3-hydroxybutyryl-CoA epimerase: EBN15_05490.
  Acetoacetyl-CoA => Acetyl-CoA. 2 Acetyl-CoA <=> CoA + Acetoacetyl-CoA (R00238, EC 2.3.1.9). Catalysed by acetyl-CoA C-acetyltransferase: EBN15_05650, EBN15_19190.

The pathway described above: Tryptophan metabolism - Xanthomonas cucurbitae
KEGG pathway xcz00380
Class: Metabolism > Amino acid metabolism
